Solute transport > carrier-mediated transport > DMT superfamily > NST-TPT group > nucleotide sugar transporter (GONST1/2/3/4)
Chenopodium quinoa, MapMan bin assignment (MapMan store resource 546)

Identifier: 24.2.1.1.4
Parent bin: Solute transport > carrier-mediated transport > DMT superfamily > NST-TPT group

Genes assigned to this bin (8):
- aur62033434-ra
- aur62003564-ra
- aur62001673-ra
- aur62022941-ra
- aur62011056-ra
- aur62020108-ra
- aur62017878-ra
- aur62012302-ra
